Ctsz
Organism: Rattus norvegicus (translated from human by orthology)
Identifier: Q9R1T3
Protein name: Cathepsin Z

Regulation collected from pathway and interaction resources:
Binding partners, no direction known: Mid2 [HuRI, IntAct; PMID 25416956, 32296183]